Biotin metabolism - Chlamydia poikilotherma
KEGG pathway chla00780
Organism: Chlamydia poikilotherma (Prokaryotes > Bacteria > Chlamydiota > Chlamydia)
Derived from the reference map by orthology, which does not show that the pathway is active here.
Class: Metabolism > Metabolism of cofactors and vitamins

Biotin (vitamin H or vitamin B7) is the essential cofactor of biotin-dependent carboxylases, such as pyruvate carboxylase and acetyl-CoA carboxylase. Mammals cannot synthesize biotin, while in bacteria, fungi, and plants it is synthesized from pimelate thioester through different pathways. In E. coli and many organisms, pimelate thioester is derived from malonyl-ACP. The pathway starts with the methylation to malonyl-ACP methyl ester, followed by the fatty acid chain elongation cycle to form pimeloyl-ACP methyl ester, which is then demethylated to form pimeloyl-ACP. Pimeloyl-ACP is converted to biotin through the final four steps in the biotin bicyclic ring assembly, which are conserved among biotin-producing organisms. In B. subtilis, biotin is derived from pimeloyl-ACP formed by oxidative cleavage of long-chain acyl-ACPs. Some bacteria synthesize biotin from pimeloyl-CoA derived from pimelate. Biotin is covalently attached to biotin-dependent carboxylase by biotin protein ligase, also known as holocarboxylase synthase in mammals, to form an active holocarboxylase. After degradation of the biotinylated carboxylase into biocytin, it is further degraded by biotinidase to release free biotin, which is recycled in holocarboxylase synthesis. Biotin is catabolized by beta-oxidation of the valeric acid side chain or oxidation of sulfur in the heterocyclic ring.

Pimeloyl-ACP biosynthesis, BioC-BioH pathway, malonyl-ACP => pimeloyl-ACP (module M00572, partly present)
(1) Malonyl-[acyl-carrier protein] => Malonyl-[acp] methyl ester. Reaction R09543. No gene is listed for this step.
(2) Malonyl-[acp] methyl ester => 3-Ketoglutaryl-[acp] methyl ester. Malonyl-[acp] methyl ester + Malonyl-[acyl-carrier protein] <=> 3-Ketoglutaryl-[acp] methyl ester + CO2 + Acyl-carrier protein (R10115, EC 2.3.1.179). Catalysed by 3-oxoacyl-[acyl-carrier-protein] synthase II: fabF (C834K_0873).
(3) 3-Ketoglutaryl-[acp] methyl ester => 3-Hydroxyglutaryl-[acp] methyl ester. 3-Ketoglutaryl-[acp] methyl ester + NADPH + H+ <=> 3-Hydroxyglutaryl-[acp] methyl ester + NADP+ (R10116, EC 1.1.1.100). Catalysed by 3-oxoacyl-[acyl-carrier protein] reductase: fabG_1 (C834K_0511), fabG_2 (C834K_0741).
(4) 3-Hydroxyglutaryl-[acp] methyl ester => Enoylglutaryl-[acp] methyl ester. 3-Hydroxyglutaryl-[acp] methyl ester <=> Enoylglutaryl-[acp] methyl ester + H2O (R10117, EC 4.2.1.59). Catalysed by 3-hydroxyacyl-[acyl-carrier-protein] dehydratase: fabZ (C834K_0096).
(5) Enoylglutaryl-[acp] methyl ester => Glutaryl-[acp] methyl ester. Enoylglutaryl-[acp] methyl ester + NADPH + H+ <=> Glutaryl-[acp] methyl ester + NADP+ (R10118, EC 1.3.1.10). Catalysed by enoyl-[acyl-carrier protein] reductase I: fabI (C834K_0410).
(6) Glutaryl-[acp] methyl ester => 3-Ketopimeloyl-[acp] methyl ester. Glutaryl-[acp] methyl ester + Malonyl-[acyl-carrier protein] <=> 3-Ketopimeloyl-[acp] methyl ester + CO2 + Acyl-carrier protein (R10119, EC 2.3.1.179). Catalysed by 3-oxoacyl-[acyl-carrier-protein] synthase II: fabF.
(7) 3-Ketopimeloyl-[acp] methyl ester => 3-Hydroxypimeloyl-[acp] methyl ester. 3-Ketopimeloyl-[acp] methyl ester + NADPH + H+ <=> 3-Hydroxypimeloyl-[acp] methyl ester + NADP+ (R10120, EC 1.1.1.100). Catalysed by 3-oxoacyl-[acyl-carrier protein] reductase: fabG_1, fabG_2.
(8) 3-Hydroxypimeloyl-[acp] methyl ester => Enoylpimeloyl-[acp] methyl ester. 3-Hydroxypimeloyl-[acp] methyl ester <=> Enoylpimeloyl-[acp] methyl ester + H2O (R10121, EC 4.2.1.59). Catalysed by 3-hydroxyacyl-[acyl-carrier-protein] dehydratase: fabZ.
(9) Enoylpimeloyl-[acp] methyl ester => Pimeloyl-[acyl-carrier protein] methyl ester. Enoylpimeloyl-[acp] methyl ester + NADPH + H+ <=> Pimeloyl-[acyl-carrier protein] methyl ester + NADP+ (R10122, EC 1.3.1.10). Catalysed by enoyl-[acyl-carrier protein] reductase I: fabI.
(10) Pimeloyl-[acyl-carrier protein] methyl ester => Pimeloyl-[acyl-carrier protein]. Reaction R09725. No gene is listed for this step.

Biotin biosynthesis, pimeloyl-ACP/CoA => biotin (module M00123, partly present)
(1) Pimeloyl-[acyl-carrier protein] => 8-Amino-7-oxononanoate. Pimeloyl-[acyl-carrier protein] + L-Alanine <=> 8-Amino-7-oxononanoate + Acyl-carrier protein + CO2 (R10124, EC 2.3.1.47). Catalysed by 8-amino-7-oxononanoate synthase: bioF (C834K_0866).
(2) New starting compound: Pimeloyl-CoA => 8-Amino-7-oxononanoate. Pimeloyl-CoA + L-Alanine <=> 8-Amino-7-oxononanoate + CoA + CO2 (R03210, EC 2.3.1.47). Catalysed by 8-amino-7-oxononanoate synthase: bioF.
(3) 8-Amino-7-oxononanoate => 7,8-Diaminononanoate. Reaction R03231. No gene is listed for this step.
(4) 7,8-Diaminononanoate => Dethiobiotin. Reaction R03182. No gene is listed for this step.
(5) Dethiobiotin => Biotin. Dethiobiotin + Sulfur donor + 2 S-Adenosyl-L-methionine + 2 e- + 2 H+ <=> Biotin + 2 L-Methionine + 2 5'-Deoxyadenosine (R01078, EC 2.8.1.6). Catalysed by biotin synthase: bioB (C834K_0742).

Further reactions
Biotin => Biotinyl-5'-AMP. ATP + Biotin <=> Diphosphate + Biotinyl-5'-AMP (R01074, EC 6.3.4.15). Catalysed by BirA family transcriptional regulator, biotin operon repressor / biotin---[acetyl-CoA-carboxylase] ligase: birA (C834K_0928).
Biotinyl-5'-AMP => Holo-[carboxylase]. Biotinyl-5'-AMP + Apo-[carboxylase] <=> AMP + Holo-[carboxylase] (R05145, EC 6.3.4.15). Catalysed by BirA family transcriptional regulator, biotin operon repressor / biotin---[acetyl-CoA-carboxylase] ligase: birA.
